Organism: Bacteroides xylanisolvens XB1A
Category: Metabolite Pathway / Metabolic
Propagated by homology from SMP0002102

Description
The acetate biosynthesis starts with acetyl-CoA reacting with phosphate through a phosphate acetyltransferase resulting in the release of a coenzyme A and an acetyl phosphate. The latter compound in turn reacts with ADP through an acetate kinase resulting in the release of an ATP and an acetate. The acetate reacts with ATP and coenzyme A through an acetyl-CoA synthase resulting in the release of a diphosphate, an AMP and an acetyl-CoA. Acetyl-CoA can be biosynthesized by acetoacetate reacting with an acetyl-CoA through an acetoacetyl-CoA transferase resulting in the release of an acetate and an acetoacetyl-CoA. The acetoacetyl-CoA reacts with an acetyl-CoA acetyltransferase resulting in the release of an coenzyme A and 2 acetyl-CoA

Compounds and other labels in the diagram
Acetic acid; Acetoacetic acid; Acetoacetyl-CoA; Acetyl-CoA; Acetylphosphate; Adenosine diphosphate; Adenosine monophosphate; Adenosine triphosphate; Coenzyme A; Magnesium; Phosphate; Pyrophosphate

Reactions among these elements
1. Acetylphosphate + Adenosine diphosphate => Adenosine triphosphate + Acetic acid; enzyme: acetate kinase

Pathway: Acetate Metabolism (SMP0355083)